Organism: Chryseobacterium piscium. Proteins placed by automatic annotation (unreviewed entries).

Sub-pathway: D-glyceraldehyde 3-phosphate and glycerone phosphate from D-glucose
Step 2 of 4: glucose-6-phosphate isomerase (EC 5.3.1.9). Genes: pgi (DRF62_04890, A0A3D9BR05)
  alpha-D-glucose 6-phosphate = beta-D-fructose 6-phosphate [RHEA:11816]
Step 3 of 4: 6-phosphofructokinase (EC 2.7.1.11). Genes: pfkA (DRF62_17015, A0A3D9BDW6)
  beta-D-fructose 6-phosphate + ATP = beta-D-fructose 1,6-bisphosphate + ADP + H(+) [RHEA:16109]
Step 4 of 4: fructose-bisphosphate aldolase (EC 4.1.2.13). Genes: DRF62_02550 (A0A3D9BTA3)
  beta-D-fructose 1,6-bisphosphate = D-glyceraldehyde 3-phosphate + dihydroxyacetone phosphate [RHEA:14729]

Sub-pathway: D-glyceraldehyde 3-phosphate from glycerone phosphate
Step 1 of 1: triose-phosphate isomerase (EC 5.3.1.1). Genes: tpiA (DRF62_07630, A0A3D9BNQ5)
  D-glyceraldehyde 3-phosphate = dihydroxyacetone phosphate [RHEA:18585]

Sub-pathway: pyruvate from D-glyceraldehyde 3-phosphate
Step 2 of 5: phosphoglycerate kinase (EC 2.7.2.3). Genes: pgk (DRF62_05385, A0A3D9BR68)
  (2R)-3-phosphoglycerate + ATP = (2R)-3-phospho-glyceroyl phosphate + ADP [RHEA:14801]
Step 3 of 5: phosphoglycerate mutase (2,3-diphosphoglycerate-dependent) (EC 5.4.2.11); phosphoglycerate mutase (2,3-diphosphoglycerate-independent) (EC 5.4.2.12). Genes: gpmI (DRF62_03655, A0A3D9BST0)
  (2R)-2-phosphoglycerate = (2R)-3-phosphoglycerate [RHEA:15901]
Step 4 of 5: phosphopyruvate hydratase (EC 4.2.1.11). Genes: eno (DRF62_01475, A0A3D9BV06)
  (2R)-2-phosphoglycerate = phosphoenolpyruvate + H2O [RHEA:10164]
Step 5 of 5: pyruvate kinase (EC 2.7.1.40). Genes: pyk (DRF62_18695, A0A3D9BBL0)
  pyruvate + ATP = phosphoenolpyruvate + ADP + H(+) [RHEA:18157]

Pathway: glycolysis (carbohydrate degradation) in Chryseobacterium piscium.
